Organism: Faucicola atlantae. Proteins placed by automatic annotation (unreviewed entries).

Member: glycerol-3-phosphate dehydrogenase [NAD(P)(+)] (EC 1.1.1.94); glycerol-3-phosphate dehydrogenase (NAD(+)) (EC 1.1.1.8). Genes: gpsA (A9306_03545, A0A1B8QL26)
  sn-glycerol 3-phosphate + NAD(+) = dihydroxyacetone phosphate + NADH + H(+) [RHEA:11092]
  sn-glycerol 3-phosphate + NADP(+) = dihydroxyacetone phosphate + NADPH + H(+) [RHEA:11096]

Pathway: glycerophospholipid metabolism (membrane lipid metabolism) in Faucicola atlantae.
